RNA biosynthesis > RNA polymerase II-dependent transcription > transcription co-activation > SAGA complex > DUB histone deubiquitinating module > component UBP22
Triticum turgidum, MapMan bin assignment (PLAZA 5.0)

Identifier: 15.3.4.3.2.2
Parent bin: RNA biosynthesis > RNA polymerase II-dependent transcription > transcription co-activation > SAGA complex > DUB histone deubiquitinating module

Genes assigned to this bin (1):
- TRITD2Bv1G240530
